IMP biosynthesis via salvage pathway in Aeromicrobium terrae

Class: Purine metabolism. Proteins placed by automatic annotation (unreviewed entries).

Sub-pathway: IMP from hypoxanthine
Step 1 of 1: hypoxanthine phosphoribosyltransferase (EC 2.4.2.8). Genes: hpt (FHP06_11260, A0A5C8NG20)
  GMP + diphosphate = guanine + 5-phospho-alpha-D-ribose 1-diphosphate [RHEA:25424]
  IMP + diphosphate = hypoxanthine + 5-phospho-alpha-D-ribose 1-diphosphate [RHEA:17973]
